Chlorella Ohadii GEM (fayazsoleymani/c_ohadii_GEM): L-threonine degradation III (to methylglyoxal)
Organism: Chlorella ohadii
3 reactions and 2 genes.

1. threonine dehydrogenase;L-threonine dehydrogenase (THREODEHYD-RXN), EC 1.1.1.103
   NAD+ + L-threonine → L-2-amino-3-oxobutanoate + NADH + H+  (cytoplasm)
   Genes: KAI7843314.1

2. N-terminal L-methionine Nalpha-acetyltransferase (RXN-17868), EC 2.3.1.258
   acetyl-CoA + L-methionyl-L-valyl-Protein → CoA + N-Ac-L-methionyl-L-valyl-Protein + H+  (cytoplasm)
   Genes: KAI7838932.1

3. L-ascorbate peroxidase (RXN-3523)
   2 monodehydroascorbate radical → H+ + L-ascorbate + L-dehydro-ascorbate  (cytoplasm)